Adenosylcobalamin biosynthesis in Epilithonimonas hungarica

Class: Cofactor biosynthesis. Proteins placed by automatic annotation (unreviewed entries).

Sub-pathway: adenosylcobalamin from cob(II)yrinate a,c-diamide
Step 2 of 7: corrinoid adenosyltransferase (EC 2.5.1.17). Genes: SAMN05421825_3566 (A0A1G7VAD1)
  2 cob(II)yrinate a,c diamide + reduced [electron-transfer flavoprotein] + 2 ATP = 2 adenosylcob(III)yrinate a,c-diamide + 2 triphosphate + oxidized [electron-transfer flavoprotein] + 3 H(+) [RHEA:11528]
  2 cob(II)alamin + reduced [electron-transfer flavoprotein] + 2 ATP = 2 adenosylcob(III)alamin + 2 triphosphate + oxidized [electron-transfer flavoprotein] + 3 H(+) [RHEA:28671]
